Oxidative Phosphorylation in Desulfotignum balticum DSM 7044
Subsystem of EMBL GEMs Desulfotignum balticum DSM 7044, a genome-scale metabolic model of Desulfotignum balticum DSM 7044. It holds 14 reactions and 11 genes.
The model file names no subsystems; reactions are grouped by the subsystem or pathway that their identifiers have in BiGG, VMH, KEGG or MetaCyc, so a group may be only a fragment of its pathway.

1. Calcium transport via ABC system (CA2abc), EC 3.6.3.8
   ATP [cytosol] + H2O [cytosol] + Calcium [extracellular space] -> ADP [cytosol] + Calcium [cytosol] + H+ [cytosol] + Phosphate [cytosol]
   Genes: WP_024336551.1

2. Glucose dehydrogenase (ubiquinone-8 as acceptor) (periplasm) (GLCDpp)
   Ubiquinone-8 [cytosol] + D-Glucose [periplasm] + H2O [periplasm] -> Ubiquinol-8 [cytosol] + D-Gluconate [periplasm] + H+ [periplasm]
   Genes: WP_024336117.1

3. NADH dehydrogenase (menaquinone-8 & 0 protons) (NADH10)
   H+ + Menaquinone 8 + NADH -> Menaquinol 8 + NAD+  (cytosol)
   Genes: WP_024333272.1 or WP_024335955.1

4. NADH dehydrogenase (ubiquinone-8 ) (NADH5)
   H+ + NADH + Ubiquinone-8 -> NAD+ + Ubiquinol-8  (cytosol)
   Genes: WP_024333272.1

5. NADPH Quinone Reductase (Menaquinone-8) (NADPHQR3)
   H+ + Menaquinone 8 + NADPH -> Menaquinol 8 + NADP+  (cytosol)
   Genes: WP_024335955.1

6. NAD transhydrogenase (NADTRHD), EC 1.6.1.3
   NAD+ + NADPH -> NADH + NADP+  (cytosol)
   Genes: WP_024336731.1 and WP_024336732.1

7. Nitrate reductase (Ubiquinol-8) (NO3R1)
   2 H+ [cytosol] + Nitrate [cytosol] + Ubiquinol-8 [cytosol] -> H2O [cytosol] + Nitrite [cytosol] + Ubiquinone-8 [cytosol] + 2 H+ [extracellular space]

8. Nitrite Reductase (NADH) (NTRIR2x), EC 1.7.1.4
   5 H+ + 3 NADH + Nitrite -> 2 H2O + 3 NAD+ + Ammonium  (cytosol)
   Genes: WP_024334172.1

9. QRr
   H+ + NADPH + Ubiquinone -> NADP+ + Ubiquinol  (cytosol)
   Genes: WP_024336334.1

10. NAD(P) transhydrogenase (THD2), EC 1.6.1.1
   NADH [cytosol] + NADP+ [cytosol] + 2 H+ [extracellular space] -> 2 H+ [cytosol] + NAD+ [cytosol] + NADPH [cytosol]
   Genes: WP_024336731.1 and WP_024336732.1

11. NAD(P) transhydrogenase (periplasm) (THD2pp), EC 1.6.1.1
   NADH [cytosol] + NADP+ [cytosol] + 2 H+ [periplasm] -> 2 H+ [cytosol] + NAD+ [cytosol] + NADPH [cytosol]
   Genes: WP_024336731.1 and WP_024336732.1

12. Thioredoxin reductase (NADPH) (TRDR), EC 1.8.1.9
   H+ + NADPH + Oxidized thioredoxin -> NADP+ + Reduced thioredoxin  (cytosol)
   Genes: WP_006966866.1 or WP_024335173.1 or WP_024336819.1

13. NADH dehydrogenase (demethylmenaquinone-8 & 0 protons) (NADH9)
   2-Demethylmenaquinone 8 + H+ + NADH -> 2-Demethylmenaquinol 8 + NAD+  (cytosol)
   Genes: WP_024333272.1

14. Thiosulfate Dehydrogenase Demethylmenaquinol 8  periplasm (TSULDHpp2)
   2-Demethylmenaquinol 8 [cytosol] + 2 H+ [periplasm] + Thiosulfate [periplasm] -> 2-Demethylmenaquinone 8 [cytosol] + 2 H+ [cytosol] + Hydrogen sulfide [periplasm] + Sulfite [periplasm]

Genes: WP_024336551.1, WP_024336117.1, WP_024333272.1, WP_024335955.1, WP_024336731.1, WP_024336732.1, WP_024334172.1, WP_024336334.1, WP_006966866.1, WP_024335173.1, WP_024336819.1